L-leucine biosynthesis in Wenjunlia vitaminophila

Class: Amino-acid biosynthesis. Proteins placed by automatic annotation (unreviewed entries).

Sub-pathway: L-leucine from 3-methyl-2-oxobutanoate
Step 1 of 4: 2-isopropylmalate synthase (EC 2.3.3.13). Genes: leuA (AQ490_11030, A0A0T6LK08)
  3-methyl-2-oxobutanoate + acetyl-CoA + H2O = (2S)-2-isopropylmalate + CoA + H(+) [RHEA:21524]
Step 2 of 4: 3-isopropylmalate dehydratase (EC 4.2.1.33). Genes: leuC (AQ490_01755, A0A0T6LYB5), leuD (AQ490_01760, A0A0T6LYV6)
  (2R,3S)-3-isopropylmalate = (2S)-2-isopropylmalate [RHEA:32287]
Step 3 of 4: 3-isopropylmalate dehydrogenase (EC 1.1.1.85). Genes: leuB (AQ490_20465, A0A0T6LTX8)
  (2R,3S)-3-isopropylmalate + NAD(+) = 4-methyl-2-oxopentanoate + CO2 + NADH [RHEA:32271]
Step 4 of 4: branched-chain-amino-acid transaminase (EC 2.6.1.42). Genes: AQ490_20460 (A0A0T6LTU3)
  L-isoleucine + 2-oxoglutarate = (S)-3-methyl-2-oxopentanoate + L-glutamate [RHEA:24801]
  L-leucine + 2-oxoglutarate = 4-methyl-2-oxopentanoate + L-glutamate [RHEA:18321]
  L-valine + 2-oxoglutarate = 3-methyl-2-oxobutanoate + L-glutamate [RHEA:24813]
